N(7)-methylguanine-tRNA biosynthesis in Flagellimonas oceani

Class: tRNA modification. Proteins placed by automatic annotation (unreviewed entries).

Member: tRNA (guanine(46)-N(7))-methyltransferase (EC 2.1.1.33). Genes: trmB (GVT53_15315, A0A6G7J586)
  guanosine(46) in tRNA + S-adenosyl-L-methionine = N(7)-methylguanosine(46) in tRNA + S-adenosyl-L-homocysteine [RHEA:42708]
